MapMan bin: Carbohydrate metabolism > starch metabolism > biosynthesis > ADP-glucose pyrophosphorylase
Species: Ananas comosus
Database: MapMan bin assignment (PLAZA 5.0)
Identifier: 3.2.2.3
Parent bin: Carbohydrate metabolism > starch metabolism > biosynthesis

Genes assigned to this bin (6):
Aco000707 Aco006199 Aco013633 LOC109720733 LOC109721479 LOC109724906
